EMBL GEMs Methylophilus rhizosphaerae CBMB127: Transport, Outer Membrane
Organism: Methylophilus rhizosphaerae CBMB127
21 reactions and 11 genes.
The model file names no subsystems; reactions are grouped by the subsystem or pathway that their identifiers have in BiGG, VMH, KEGG or MetaCyc, so a group may be only a fragment of its pathway.

- Arsenate [extracellular space] <=> Arsenate [periplasm]. Arsenate transporter (extracellular to periplasm), encoded by WP_091471163.1.
- Butanol [extracellular space] <=> Butanol [periplasm]. Butanol transport via diffusion (extracellular to periplasm), encoded by WP_091471163.1.
- Coprogen [extracellular space] + H+ [periplasm] => H+ [cytosol] + Coprogen [periplasm]. Coprogen transport via ton system (extracellular), no gene assigned.
- Chromate [extracellular space] <=> Chromate [periplasm]. Cromate transport via diffusion (extracellular to periplasm), encoded by WP_091471163.1.
- Dodecanoate (n-C12:0) [extracellular space] => Dodecanoate (n-C12:0) [periplasm]. Fatty acid (dodecanoate) transport via facilitated irreversible diffusion (extracellular to periplasm), encoded by WP_091471630.1.
- Fe-enterobactin [extracellular space] + H+ [periplasm] => H+ [cytosol] + Fe-enterobactin [periplasm]. Fe-enterobactin transport via ton system (extracellular), no gene assigned.
- Guanine [extracellular space] <=> Guanine [periplasm]. Guanine transport via diffusion (extracellular to periplasm), encoded by WP_091471163.1.
- Hexadecanoate (n-C16:0) [extracellular space] => Hexadecanoate (n-C16:0) [periplasm]. Hexadecanoate transport via facilitated irreversible diffusion (extracellular to periplasm), encoded by WP_091471630.1.
- Hexadecenoate (n-C16:1) [extracellular space] => Hexadecenoate (n-C16:1) [periplasm]. Hexadecenoate transport via facilitated irreversible diffusion (extracellular to periplasm), encoded by WP_091471630.1.
- KDO(2)-lipid IV(A) [periplasm] => KDO(2)-lipid IV(A) [extracellular space]. KDO(2)-lipid IV A transport via vector (periplasm to extracellular), no gene assigned.
- Octadecanoate (n-C18:0) [extracellular space] => Octadecanoate (n-C18:0) [periplasm]. Octadecanoate transport via facilitated irreversible diffusion (extracellular to periplasm), encoded by WP_091471630.1.
- Octadecenoate (n-C18:1) [extracellular space] => Octadecenoate (n-C18:1) [periplasm]. Octadecenoate (n-C18:1) transport via facilitated irreversible diffusion (extracellular to periplasm), encoded by WP_091471630.1.
- Oxalate [extracellular space] <=> Oxalate [periplasm]. Oxalate:Formate antiporter (extracellular to periplasm), encoded by WP_091471163.1.
- H+ [periplasm] + Salmochelin-S4-Fe-III [extracellular space] => H+ [cytosol] + Salmochelin-S4-Fe-III [periplasm]. Salmochelin S4 Fe III transport via ton system extracellular, encoded by (WP_091468250.1 and WP_091468253.1 and WP_091468254.1 and WP_091471200.1) or (WP_091468250.1 and WP_091468253.1 and WP_091468254.1 and WP_091471430.1) or (WP_091468250.1 and WP_091468254.1 and WP_091471200.1 and WP_091471528.1) or (WP_091468250.1 and WP_091468254.1 and WP_091471430.1 and WP_091471528.1).
- Toluene [extracellular space] <=> Toluene [periplasm]. Toluene  outer membrane porin transport, encoded by WP_091471163.1.
- Tetradecanoate (n-C14:0) [extracellular space] => Tetradecanoate (n-C14:0) [periplasm]. Tetradecanoate transport via facilitated irreversible diffusion (extracellular to periplasm), encoded by WP_091471630.1.
- Tetradecenoate (n-C14:1) [extracellular space] => Tetradecenoate (n-C14:1) [periplasm]. Tetradecenoate transport via facilitated irreversible diffusion (extracellular to periplasm), encoded by WP_091471630.1.
- Novobiocin [extracellular space] <=> Novobiocin [periplasm]. Novobiocin transport via diffusion (extracellular to periplasm), spontaneous (no gene).
- H+ [periplasm] + Novobiocin [periplasm] => H+ [cytosol] + Novobiocin [extracellular space]. Novobiocin transport via TolC system, encoded by WP_091471301.1 and WP_091471302.1 and WP_091471445.1.
- Rifampin [extracellular space] <=> Rifampin [periplasm]. Rifampin transport via diffusion (extracellular to periplasm), spontaneous (no gene).
- H+ [periplasm] + Rifampin [periplasm] => H+ [cytosol] + Rifampin [extracellular space]. Rifampin transport via TolC system, encoded by WP_091471301.1 and WP_091471302.1 and WP_091471445.1.

Genes: WP_091471163.1, WP_091471630.1, WP_091471301.1, WP_091471302.1, WP_091471445.1, WP_091468250.1, WP_091468253.1, WP_091468254.1, WP_091471200.1, WP_091471430.1, WP_091471528.1